Synthesis and degradation of ketone bodies in Halopseudomonas xiamenensis
Subsystem of 157792.3 (emmamglass/ProbioticsAndWomensHealth), a genome-scale metabolic model of Halopseudomonas xiamenensis. It holds 3 reactions and 9 genes.
The model file names no subsystems; reactions are grouped by the subsystem or pathway that their identifiers have in BiGG, VMH, KEGG or MetaCyc, so a group may be only a fragment of its pathway.
The model names genes by KEGG entries, such as pstt:CH92_10635. These are probably homologs, not this organism's own genes.

reaction | equation | compartment | EC | gene rule | PMID
Succinyl-Coa:Acetoacetate Coa-Transferase | Acetoacetate + Succinyl-CoA <-> Acetoacetyl-CoA + Succinate | cytosol | 2.8.3.5 | pstt:CH92_10635 or psr:PSTAA_3376 or psos:POS17_2306 or ppse:BN5_3307 | -
Hydroxymethylglutaryl Coa Synthase, Mitochondrial | H2O + Acetyl-CoA + Acetoacetyl-CoA -> HMG-CoA + CoA + H+ | cytosol | 2.3.3.10, 4.1.3.5 | eke:EK0264_10335 or dov:DSCO28_15440 | -
Hydroxymethylglutaryl Coenzyme A Lyase | HMG-CoA -> Acetyl-CoA + Acetoacetate | cytosol | 4.1.3.4 | pdr:H681_11420 or palc:A0T30_12660 or dko:I596_2211 | -

Genes: pstt:CH92_10635, psr:PSTAA_3376, psos:POS17_2306, ppse:BN5_3307, eke:EK0264_10335, dov:DSCO28_15440, pdr:H681_11420, palc:A0T30_12660, dko:I596_2211